AGORA2 Weissella cibaria KACC 11862: Vitamin B12 metabolism
Organism: Weissella cibaria KACC 11862
6 reactions and 1 gene.

1. Cobinamide adenyltransferase, EC 2.5.1.17
   ATP + Cobinamide + proton <=> Adenosyl cobinamide + triphosphate(5-)  (cytosol)

2. Adenosyl cobinamide kinase, EC 2.7.1.156
   Adenosyl cobinamide + ATP => Adenosyl cobinamide phosphate + ADP + proton  (cytosol)
   Genes: g.28337.CDS.1086

3. Adenosyl cobinamide phosphate guanyltransferase, EC 2.7.1.156
   Adenosyl cobinamide phosphate + GTP + proton => Adenosine-GDP-cobinamide + Diphosphate  (cytosol)

4. Adenosylcobalamin 5-phosphate synthase, EC 3.1.3.73
   Adenosine-GDP-cobinamide + N1-(alpha-D-ribosyl)-5,6-dimethylbenzimidazole => Adenosylcobalamin + GMP + proton  (cytosol)

5. Adenosyl cobinamide kinase (GTP), EC 2.7.1.156
   Adenosyl cobinamide + GTP => Adenosyl cobinamide phosphate + GDP + proton  (cytosol)
   Genes: g.28337.CDS.1086

6. alpha-ribazole 5-phosphate phosphatase, EC 3.1.3.-
   N1-(5-Phospho-alpha-D-ribosyl)-5,6-dimethylbenzimidazole + Water => hydrogenphosphate + N1-(alpha-D-ribosyl)-5,6-dimethylbenzimidazole  (cytosol)